Peptidoglycan biosynthesis - Rhizobiales bacterium NRL2
KEGG pathway rbm00550
Organism: Rhizobiales bacterium NRL2 (Prokaryotes > Bacteria > Alphaproteobacteria > unclassified Rhizobiales)
Genes are placed on KEGG's reference pathway by orthology. The organism may not use every step.
Class: Metabolism > Glycan biosynthesis and metabolism

[Reactions]
  UDP-N-acetyl-alpha-D-glucosamine => UDP-N-acetyl-3-(1-carboxyvinyl)-D-glucosamine. Phosphoenolpyruvate + UDP-N-acetyl-alpha-D-glucosamine <=> UDP-N-acetyl-3-(1-carboxyvinyl)-D-glucosamine + Orthophosphate (R00660, EC 2.5.1.7). Catalysed by UDP-N-acetylglucosamine 1-carboxyvinyltransferase: TEF_09405.
  UDP-N-acetyl-3-(1-carboxyvinyl)-D-glucosamine => UDP-N-acetylmuramate. UDP-N-acetylmuramate + NAD+ <=> UDP-N-acetyl-3-(1-carboxyvinyl)-D-glucosamine + NADH + H+ (R03191, EC 1.3.1.98). Catalysed by UDP-N-acetylmuramate dehydrogenase: TEF_05965.
  UDP-N-acetylmuramate => UDP-N-acetylmuramoyl-L-alanine. ATP + UDP-N-acetylmuramate + L-Alanine <=> ADP + Orthophosphate + UDP-N-acetylmuramoyl-L-alanine (R03193, EC 6.3.2.8). Catalysed by UDP-N-acetylmuramate--alanine ligase: TEF_05960.
  UDP-N-acetylmuramoyl-L-alanine => UDP-N-acetylmuramoyl-L-alanyl-D-glutamate. ATP + UDP-N-acetylmuramoyl-L-alanine + D-Glutamate <=> ADP + Orthophosphate + UDP-N-acetylmuramoyl-L-alanyl-D-glutamate (R02783, EC 6.3.2.9). Catalysed by UDP-N-acetylmuramoylalanine--D-glutamate ligase: murD (TEF_05945).
  UDP-N-acetylmuramoyl-L-alanyl-gamma-D-glutamyl-L-lysine + D-Alanyl-D-alanine => UDPMurNAc(oyl-L-Ala-D-gamma-Glu-L-Lys-D-Ala-D-Ala). ATP + UDP-N-acetylmuramoyl-L-alanyl-gamma-D-glutamyl-L-lysine + D-Alanyl-D-alanine <=> ADP + Orthophosphate + UDPMurNAc(oyl-L-Ala-D-gamma-Glu-L-Lys-D-Ala-D-Ala) (R04573, EC 6.3.2.10). Catalysed by UDP-N-acetylmuramoyl-tripeptide--D-alanyl-D-alanine ligase: TEF_05935.
  UDPMurNAc(oyl-L-Ala-D-gamma-Glu-L-Lys-D-Ala-D-Ala) + di-trans,poly-cis-Undecaprenyl phosphate => MurAc(oyl-L-Ala-D-gamma-Glu-L-Lys-D-Ala-D-Ala)-diphospho-undecaprenol. UDPMurNAc(oyl-L-Ala-D-gamma-Glu-L-Lys-D-Ala-D-Ala) + di-trans,poly-cis-Undecaprenyl phosphate <=> UMP + MurAc(oyl-L-Ala-D-gamma-Glu-L-Lys-D-Ala-D-Ala)-diphospho-undecaprenol (R05629, EC 2.7.8.13). Catalysed by phospho-N-acetylmuramoyl-pentapeptide-transferase: TEF_05940.
  MurAc(oyl-L-Ala-D-gamma-Glu-L-Lys-D-Ala-D-Ala)-diphospho-undecaprenol => Undecaprenyl-diphospho-N-acetylmuramoyl-(N-acetylglucosamine)-L-alanyl-gamma-D-glutamyl-L-lysyl-D-alanyl-D-alanine. MurAc(oyl-L-Ala-D-gamma-Glu-L-Lys-D-Ala-D-Ala)-diphospho-undecaprenol + UDP-N-acetyl-alpha-D-glucosamine <=> Undecaprenyl-diphospho-N-acetylmuramoyl-(N-acetylglucosamine)-L-alanyl-gamma-D-glutamyl-L-lysyl-D-alanyl-D-alanine + UDP (R05662, EC 2.4.1.227). Catalysed by UDP-N-acetylglucosamine--N-acetylmuramyl-(pentapeptide) pyrophosphoryl-undecaprenol N-acetylglucosamine transferase: TEF_05955.
  UDP-N-acetylmuramoyl-L-alanyl-D-glutamate => UDP-N-acetylmuramoyl-L-alanyl-gamma-D-glutamyl-meso-2,6-diaminopimelate. ATP + UDP-N-acetylmuramoyl-L-alanyl-D-glutamate + meso-2,6-Diaminoheptanedioate <=> ADP + Orthophosphate + UDP-N-acetylmuramoyl-L-alanyl-gamma-D-glutamyl-meso-2,6-diaminopimelate (R02788, EC 6.3.2.13). Catalysed by UDP-N-acetylmuramoyl-L-alanyl-D-glutamate--2,6-diaminopimelate ligase: TEF_05930.
  UDP-N-acetylmuramoyl-L-alanyl-gamma-D-glutamyl-meso-2,6-diaminopimelate + D-Alanyl-D-alanine => UDP-N-acetylmuramoyl-L-alanyl-D-glutamyl-6-carboxy-L-lysyl-D-alanyl-D-alanine. ATP + UDP-N-acetylmuramoyl-L-alanyl-gamma-D-glutamyl-meso-2,6-diaminopimelate + D-Alanyl-D-alanine <=> ADP + Orthophosphate + UDP-N-acetylmuramoyl-L-alanyl-D-glutamyl-6-carboxy-L-lysyl-D-alanyl-D-alanine (R04617, EC 6.3.2.10). Catalysed by UDP-N-acetylmuramoyl-tripeptide--D-alanyl-D-alanine ligase: TEF_05935.
  UDP-N-acetylmuramoyl-L-alanyl-D-glutamyl-6-carboxy-L-lysyl-D-alanyl-D-alanine + di-trans,poly-cis-Undecaprenyl phosphate => Undecaprenyl-diphospho-N-acetylmuramoyl-L-alanyl-D-glutamyl-meso-2,6-diaminopimeloyl-D-alanyl-D-alanine. UDP-N-acetylmuramoyl-L-alanyl-D-glutamyl-6-carboxy-L-lysyl-D-alanyl-D-alanine + di-trans,poly-cis-Undecaprenyl phosphate <=> UMP + Undecaprenyl-diphospho-N-acetylmuramoyl-L-alanyl-D-glutamyl-meso-2,6-diaminopimeloyl-D-alanyl-D-alanine (R05630, EC 2.7.8.13). Catalysed by phospho-N-acetylmuramoyl-pentapeptide-transferase: TEF_05940.
  Undecaprenyl-diphospho-N-acetylmuramoyl-L-alanyl-D-glutamyl-meso-2,6-diaminopimeloyl-D-alanyl-D-alanine => Undecaprenyl-diphospho-N-acetylmuramoyl-(N-acetylglucosamine)-L-alanyl-D-glutamyl-meso-2,6-diaminopimeloyl-D-alanyl-D-alanine. Undecaprenyl-diphospho-N-acetylmuramoyl-L-alanyl-D-glutamyl-meso-2,6-diaminopimeloyl-D-alanyl-D-alanine + UDP-N-acetyl-alpha-D-glucosamine <=> Undecaprenyl-diphospho-N-acetylmuramoyl-(N-acetylglucosamine)-L-alanyl-D-glutamyl-meso-2,6-diaminopimeloyl-D-alanyl-D-alanine + UDP (R05032, EC 2.4.1.227). Catalysed by UDP-N-acetylglucosamine--N-acetylmuramyl-(pentapeptide) pyrophosphoryl-undecaprenol N-acetylglucosamine transferase: TEF_05955.
  UDP-N-acetyl-3-(1-carboxyvinyl)-D-glucosamine => UDP-N-acetylmuramate. UDP-N-acetylmuramate + NADP+ <=> UDP-N-acetyl-3-(1-carboxyvinyl)-D-glucosamine + NADPH + H+ (R03192, EC 1.3.1.98). Catalysed by UDP-N-acetylmuramate dehydrogenase: TEF_05965.
  D-Alanine <=> D-Alanyl-D-alanine. ATP + 2 D-Alanine <=> ADP + Orthophosphate + D-Alanyl-D-alanine (R01150, EC 6.3.2.4). Catalysed by D-alanine-D-alanine ligase: TEF_05970, TEF_13550.
  trans,trans-Farnesyl diphosphate => di-trans,poly-cis-Undecaprenyl diphosphate. trans,trans-Farnesyl diphosphate + 8 Isopentenyl diphosphate <=> di-trans,poly-cis-Undecaprenyl diphosphate + 8 Diphosphate (R06447, EC 2.5.1.31). Catalysed by undecaprenyl diphosphate synthase: TEF_10985.
  di-trans,poly-cis-Undecaprenyl diphosphate => di-trans,poly-cis-Undecaprenyl phosphate. di-trans,poly-cis-Undecaprenyl diphosphate + H2O <=> di-trans,poly-cis-Undecaprenyl phosphate + Orthophosphate (R05627, EC 3.6.1.27). Catalysed by undecaprenyl-diphosphatase: TEF_14250.

[Other genes on the map]
  TEF_18680: monofunctional biosynthetic peptidoglycan transglycosylase [K03814; EC 2.4.99.28]
  TEF_20680: penicillin-binding protein [K05366; EC 2.4.99.28, 3.4.16.4]
  TEF_05235: hypothetical protein [K05366; EC 2.4.99.28, 3.4.16.4]
  TEF_16945: penicillin-binding protein 2 [K05515; EC 3.4.16.4]
  TEF_05925: hypothetical protein [K03587; EC 3.4.16.4]
  TEF_12185: D-alanyl-D-alanine carboxypeptidase [K07258; EC 3.4.16.4]
